salidroside biosynthesis

Organism: Zea mays NC358
Source: MaizeGDB_E2P2_NC358 E2P2 pathway table (computationally predicted pathway/genome database)

Reaction steps:
1. L-tyrosine + H+ => tyramine + CO2 (EC 4.1.1.28, 4.1.1.25; TYROSINE-DECARBOXYLASE-RXN)
   enzyme: aromatic-L-amino-acid decarboxylase, encoded by Zm00037ab006670, Zm00037ab006680, Zm00037ab006720, Zm00037ab048800, Zm00037ab296900
2. tyramine + dioxygen + H2O => (4-hydroxyphenyl)acetaldehyde + ammonium + hydrogen peroxide (EC 1.4.3.4; RXN-5821)
   no enzyme is linked to this step in the database
3. H+ + (4-hydroxyphenyl)acetaldehyde + NADH => 4-tyrosol + NAD+ (EC 1.1.1.1; RXN3O-4113)
   enzyme: alcohol dehydrogenase, encoded by Zm00037ab007110, Zm00037ab007120, Zm00037ab026750, Zm00037ab026760, Zm00037ab056770, Zm00037ab169550, Zm00037ab186980, Zm00037ab261960
4. 4-tyrosol + UDP-α-D-glucose => salidroside + UDP + H+ (RXN-12370)
   no enzyme is linked to this step in the database

Genes (13): Zm00037ab006670, Zm00037ab006680, Zm00037ab006720, Zm00037ab048800, Zm00037ab296900, Zm00037ab007110, Zm00037ab007120, Zm00037ab026750, Zm00037ab026760, Zm00037ab056770, Zm00037ab169550, Zm00037ab186980, Zm00037ab261960

Identifier: PWY-6802
Pathway class: Secondary Metabolite Biosynthesis
Evidence in the reference record: computational

Summary (from the reference record of this pathway):
salidroside is an important pharmaceutical compound isolated from Rhodiola species. These species are mainly found in alpine regions of Asia and Scandinavia. salidroside is an adaptogen with medicinal properties such as anti-fatigue, anti-senescence and anti-radiation effects. Natural habitats are limiting for its continuous supply and the cultivation of this plant requires 4-5 years, therefore, alternate ways to produce salidroside have been explored using in vitro studies. salidroside is a phenylethanoid glycoside and is derived from phenylalanine or L-tyrosine. Over expression of PAL gene did not increase salidroside production as shown in this study [PMID 18426479]. salidroside production, using Rhodiola sachalinensis hairy roots induced by Agrobacterium rhizogenes gave promising yields. The optimal concentration of the precursors; tyrosol, phenylalanine and L-tyrosine along with elicitor concentration was established in this study [PMID 17329834]. salidroside is mainly found in the roots. The glycosylation of tyrosol is the final step of the biosynthesis of salidroside, the glycosyltransferases responsible for salidroside biosynthesis have been isolated [PMID 21497865] and [PMID 17333022]. The biosynthesis of tyrosol was worked out latter; its precursor was thought to be tyramine, which is synthesized from L-tyrosine. The isolation and over expression of a tyrosine decarboxylase resulted in the increase in tyrosol and salidroside production, indicating its role in the biosynthesis of salidroside [PMID 21538102]. Further, in this study [PMID 15227984] it has been shown that red light promotes salidroside production but decreases the plant biomass.
